One subsystem of AGORA2 Brevibacterium senegalense JC43, a genome-scale metabolic model of Brevibacterium senegalense JC43, version 2.01: 123 reactions and 63 genes (part 1 of 2).

reaction | equation | compartment | EC | gene rule | PMID
2-methylpropionyl-ACPmalonyl-[acyl-carrier-protein] C-acyltransferase (decarboxylating) | 2-methylpropionyl-ACP,isobutyryl-ACP + proton + Malonyl-[acyl-carrier protein] → 4-methyl-3-oxo-pentanoyl-ACP + acyl carrier protein + Carbon dioxide | cytosol | 2.3.1.41 | (HGBR_RS12475 or HGBR_RS00110) and HGBR_RS00120 | -
4-methyl-3-oxo-pentanoyl-ACPNADP+ oxidoreductase | 4-methyl-3-oxo-pentanoyl-ACP + proton + Nicotinamide adenine dinucleotide phosphate - reduced ⇌ 4-methyl-3-hydroxy-pentanoyl-ACP + Nicotinamide adenine dinucleotide phosphate | cytosol | 1.1.1.100 | HGBR_RS04130 or HGBR_RS14825 or HGBR_RS09255 or HGBR_RS04555 or HGBR_RS06010 or HGBR_RS05370 or HGBR_RS05600 or HGBR_RS13170 or HGBR_RS04965 or HGBR_RS09270 or HGBR_RS14480 or HGBR_RS00745 or HGBR_RS13835 or HGBR_RS00850 | -
3-methylbutanoyl-ACPmalonyl-[acyl-carrier-protein] C-acyltransferase (decarboxylating) | 3-methylbutanoyl-ACP,isovaleryl-ACP + proton + Malonyl-[acyl-carrier protein] → 5-methyl-3-oxo-hexanoyl-ACP + acyl carrier protein + Carbon dioxide | cytosol | 2.3.1.41 | (HGBR_RS12475 or HGBR_RS00110) and HGBR_RS00120 | -
5-methyl-3-oxo-hexanoyl-ACPNADP+ oxidoreductase | 5-methyl-3-oxo-hexanoyl-ACP + proton + Nicotinamide adenine dinucleotide phosphate - reduced ⇌ 5-methyl-3-hydroxy-hexanoyl-ACP + Nicotinamide adenine dinucleotide phosphate | cytosol | 1.1.1.100 | HGBR_RS09255 or HGBR_RS14825 or HGBR_RS04130 or HGBR_RS06010 or HGBR_RS05370 or HGBR_RS04555 or HGBR_RS14480 or HGBR_RS00745 or HGBR_RS09270 or HGBR_RS13170 or HGBR_RS04965 or HGBR_RS05600 or HGBR_RS00850 or HGBR_RS13835 | -
5-methyl-3-hydroxy-hexanoyl-ACP hydro-lyase | 5-methyl-3-hydroxy-hexanoyl-ACP → 5-methyl-trans-hex-2-enoyl-ACP + Water | cytosol | 4.2.1.59 | - | -
5-methyl-trans-hex-2-enoyl-ACPNAD+ oxidoreductase (A-specific) | 5-methyl-trans-hex-2-enoyl-ACP + proton + Nicotinamide adenine dinucleotide - reduced → 5-methyl-hexanoyl-ACP + Nicotinamide adenine dinucleotide | cytosol | 1.3.1.9 | HGBR_RS00845 | -
5-methyl-hexanoyl-ACPmalonyl-[acyl-carrier-protein] C-acyltransferase (decarboxylating) | 5-methyl-hexanoyl-ACP + proton + Malonyl-[acyl-carrier protein] → 7-methyl-3-oxo-octanoyl-ACP + acyl carrier protein + Carbon dioxide | cytosol | 2.3.1.41 | (HGBR_RS12475 or HGBR_RS00110) and HGBR_RS00120 | -
7-methyl-3-oxo-octanoyl-ACPNADP+ oxidoreductase | 7-methyl-3-oxo-octanoyl-ACP + proton + Nicotinamide adenine dinucleotide phosphate - reduced ⇌ 7-methyl-3-hydroxy-octanoyl-ACP + Nicotinamide adenine dinucleotide phosphate | cytosol | 1.1.1.100 | HGBR_RS05600 or HGBR_RS09270 or HGBR_RS13170 or HGBR_RS04965 or HGBR_RS00745 or HGBR_RS14480 or HGBR_RS13835 or HGBR_RS00850 or HGBR_RS14825 or HGBR_RS04130 or HGBR_RS09255 or HGBR_RS04555 or HGBR_RS06010 or HGBR_RS05370 | -
7-methyl-3-hydroxy-octanoyl-ACP hydro-lyase | 7-methyl-3-hydroxy-octanoyl-ACP → 7-methyl-trans-oct-2-enoyl-ACP + Water | cytosol | 4.2.1.59 | - | -
7-methyl-trans-oct-2-enoyl-ACPNAD+ oxidoreductase (A-specific) | 7-methyl-trans-oct-2-enoyl-ACP + proton + Nicotinamide adenine dinucleotide - reduced → 7-methyl-octanoyl-ACP + Nicotinamide adenine dinucleotide | cytosol | 1.3.1.9 | HGBR_RS00845 | -
7-methyl-octanoyl-ACPmalonyl-[acyl-carrier-protein] C-acyltransferase (decarboxylating) | 7-methyl-octanoyl-ACP + proton + Malonyl-[acyl-carrier protein] → 9-methyl-3-oxo-decanoyl-ACP + acyl carrier protein + Carbon dioxide | cytosol | 2.3.1.41 | HGBR_RS00120 and (HGBR_RS00110 or HGBR_RS12475) | -
9-methyl-3-oxo-decanoyl-ACPNADP+ oxidoreductase | 9-methyl-3-oxo-decanoyl-ACP + proton + Nicotinamide adenine dinucleotide phosphate - reduced ⇌ 9-methyl-3-hydroxy-decanoyl-ACP + Nicotinamide adenine dinucleotide phosphate | cytosol | 1.1.1.100 | HGBR_RS09255 or HGBR_RS14825 or HGBR_RS04130 or HGBR_RS05370 or HGBR_RS06010 or HGBR_RS04555 or HGBR_RS13170 or HGBR_RS09270 or HGBR_RS04965 or HGBR_RS14480 or HGBR_RS00745 or HGBR_RS05600 or HGBR_RS13835 or HGBR_RS00850 | -
9-methyl-3-hydroxy-decanoyl-ACP hydro-lyase | 9-methyl-3-hydroxy-decanoyl-ACP → 9-methyl-trans-dec-2-enoyl-ACP + Water | cytosol | 4.2.1.59 | - | -
9-methyl-trans-dec-2-enoyl-ACPNAD+ oxidoreductase (A-specific) | 9-methyl-trans-dec-2-enoyl-ACP + proton + Nicotinamide adenine dinucleotide - reduced → 9-methyl-decanoyl-ACP + Nicotinamide adenine dinucleotide | cytosol | 1.3.1.9 | HGBR_RS00845 | -
9-methyl-decanoyl-ACPmalonyl-[acyl-carrier-protein] C-acyltransferase (decarboxylating) | 9-methyl-decanoyl-ACP + proton + Malonyl-[acyl-carrier protein] → 11-methyl-3-oxo-dodecanoyl-ACP + acyl carrier protein + Carbon dioxide | cytosol | 2.3.1.41 | HGBR_RS00120 and (HGBR_RS00110 or HGBR_RS12475) | -
11-methyl-3-oxo-dodecanoyl-ACPNADP+ oxidoreductase | 11-methyl-3-oxo-dodecanoyl-ACP + proton + Nicotinamide adenine dinucleotide phosphate - reduced ⇌ 11-methyl-3-hydroxy-dodecanoyl-ACP + Nicotinamide adenine dinucleotide phosphate | cytosol | 1.1.1.100 | HGBR_RS13170 or HGBR_RS09270 or HGBR_RS04965 or HGBR_RS00745 or HGBR_RS14480 or HGBR_RS05600 or HGBR_RS13835 or HGBR_RS00850 or HGBR_RS09255 or HGBR_RS14825 or HGBR_RS04130 or HGBR_RS06010 or HGBR_RS05370 or HGBR_RS04555 | -
11-methyl-3-hydroxy-dodecanoyl-ACP hydro-lyase | 11-methyl-3-hydroxy-dodecanoyl-ACP → 11-methyl-trans-dodec-2-enoyl-ACP + Water | cytosol | 4.2.1.59 | - | -
11-methyl-trans-dodec-2-enoyl-ACPNAD+ oxidoreductase (A-specific) | 11-methyl-trans-dodec-2-enoyl-ACP + proton + Nicotinamide adenine dinucleotide - reduced → 11-methyl-dodecanoyl-ACP + Nicotinamide adenine dinucleotide | cytosol | 1.3.1.9 | HGBR_RS00845 | -
11-methyl-dodecanoyl-ACPmalonyl-[acyl-carrier-protein] C-acyltransferase (decarboxylating) | 11-methyl-dodecanoyl-ACP + proton + Malonyl-[acyl-carrier protein] → 13-methyl-3-oxo-tetra-decanoyl-ACP + acyl carrier protein + Carbon dioxide | cytosol | 2.3.1.41 | HGBR_RS00120 and (HGBR_RS00110 or HGBR_RS12475) | -
13-methyl-3-oxo-tetra-decanoyl-ACPNADP+ oxidoreductase | 13-methyl-3-oxo-tetra-decanoyl-ACP + proton + Nicotinamide adenine dinucleotide phosphate - reduced ⇌ 13-methyl-3-hydroxy-tetra-decanoyl-ACP + Nicotinamide adenine dinucleotide phosphate | cytosol | 1.1.1.100 | HGBR_RS06010 or HGBR_RS05370 or HGBR_RS04555 or HGBR_RS09255 or HGBR_RS14825 or HGBR_RS04130 or HGBR_RS13835 or HGBR_RS00850 or HGBR_RS09270 or HGBR_RS13170 or HGBR_RS04965 or HGBR_RS14480 or HGBR_RS00745 or HGBR_RS05600 | -
13-methyl-3-hydroxy-tetra-decanoyl-ACP hydro-lyase | 13-methyl-3-hydroxy-tetra-decanoyl-ACP → 13-methyl-trans-tetra-dec-2-enoyl-ACP + Water | cytosol | 4.2.1.59 | - | -
13-methyl-trans-tetra-dec-2-enoyl-ACPNAD+ oxidoreductase (A-specific) | 13-methyl-trans-tetra-dec-2-enoyl-ACP + proton + Nicotinamide adenine dinucleotide - reduced → 13-methyl-tetra-decanoyl-ACP + Nicotinamide adenine dinucleotide | cytosol | 1.3.1.9 | HGBR_RS00845 | -
13-methyl-tetra-decanoyl-ACPmalonyl-[acyl-carrier-protein] C-acyltransferase (decarboxylating) | 13-methyl-tetra-decanoyl-ACP + proton + Malonyl-[acyl-carrier protein] → 15-methyl-3-oxo-hexa-decanoyl-ACP + acyl carrier protein + Carbon dioxide | cytosol | 2.3.1.41 | (HGBR_RS12475 or HGBR_RS00110) and HGBR_RS00120 | -
15-methyl-3-oxo-hexa-decanoyl-ACPNADP+ oxidoreductase | 15-methyl-3-oxo-hexa-decanoyl-ACP + proton + Nicotinamide adenine dinucleotide phosphate - reduced ⇌ 15-methyl-3-hydroxy-hexa-decanoyl-ACP + Nicotinamide adenine dinucleotide phosphate | cytosol | 1.1.1.100 | HGBR_RS13835 or HGBR_RS00850 or HGBR_RS05600 or HGBR_RS13170 or HGBR_RS04965 or HGBR_RS09270 or HGBR_RS00745 or HGBR_RS14480 or HGBR_RS04555 or HGBR_RS06010 or HGBR_RS05370 or HGBR_RS04130 or HGBR_RS14825 or HGBR_RS09255 | -
15-methyl-3-hydroxy-hexa-decanoyl-ACP hydro-lyase | 15-methyl-3-hydroxy-hexa-decanoyl-ACP → 15-methyl-trans-hexa-dec-2-enoyl-ACP + Water | cytosol | 4.2.1.59 | - | -
15-methyl-trans-hexa-dec-2-enoyl-ACPNAD+ oxidoreductase (A-specific) | 15-methyl-trans-hexa-dec-2-enoyl-ACP + proton + Nicotinamide adenine dinucleotide - reduced → 15-methyl-hexa-decanoyl-ACP + Nicotinamide adenine dinucleotide | cytosol | 1.3.1.9 | HGBR_RS00845 | -
4-methyl-3-oxo-hexanoyl-ACPmalonyl-[acyl-carrier-protein] C-acyltransferase (decarboxylating) | 2-methylbutanoyl-ACP,2-methylbutyryl-ACP + proton + Malonyl-[acyl-carrier protein] → 4-methyl-3-oxo-hexanoyl-ACP + acyl carrier protein + Carbon dioxide | cytosol | 2.3.1.41 | HGBR_RS00120 and (HGBR_RS00110 or HGBR_RS12475) | -
4-methyl-3-oxo-hexanoyl-ACPNADP+ oxidoreductase | 4-methyl-3-oxo-hexanoyl-ACP + proton + Nicotinamide adenine dinucleotide phosphate - reduced ⇌ 4-methyl-3-hydroxy-hexanoyl-ACP + Nicotinamide adenine dinucleotide phosphate | cytosol | 1.1.1.100 | HGBR_RS04555 or HGBR_RS05370 or HGBR_RS06010 or HGBR_RS14825 or HGBR_RS04130 or HGBR_RS09255 or HGBR_RS00850 or HGBR_RS13835 or HGBR_RS05600 or HGBR_RS00745 or HGBR_RS14480 or HGBR_RS13170 or HGBR_RS09270 or HGBR_RS04965 | -
4-methyl-3-hydroxy-hexanoyl-ACP hydro-lyase | 4-methyl-3-hydroxy-hexanoyl-ACP → 4-methyl-trans-hex-2-enoyl-ACP + Water | cytosol | 4.2.1.59 | - | -
4-methyl-trans-hex-2-enoyl-ACPNAD+ oxidoreductase (A-specific) | 4-methyl-trans-hex-2-enoyl-ACP + proton + Nicotinamide adenine dinucleotide - reduced → 4-methyl-hexanoyl-ACP + Nicotinamide adenine dinucleotide | cytosol | 1.3.1.9 | HGBR_RS00845 | -
4-methyl-hexanoyl-ACPmalonyl-[acyl-carrier-protein] C-acyltransferase (decarboxylating) | 4-methyl-hexanoyl-ACP + proton + Malonyl-[acyl-carrier protein] → 6-methyl-3-oxo-octanoyl-ACP + acyl carrier protein + Carbon dioxide | cytosol | 2.3.1.41 | HGBR_RS00120 and (HGBR_RS12475 or HGBR_RS00110) | -
6-methyl-3-oxo-octanoyl-ACPNADP+ oxidoreductase | 6-methyl-3-oxo-octanoyl-ACP + proton + Nicotinamide adenine dinucleotide phosphate - reduced ⇌ 6-methyl-3-hydroxy-octanoyl-ACP + Nicotinamide adenine dinucleotide phosphate | cytosol | 1.1.1.100 | HGBR_RS00850 or HGBR_RS13835 or HGBR_RS05600 or HGBR_RS00745 or HGBR_RS14480 or HGBR_RS09270 or HGBR_RS13170 or HGBR_RS04965 or HGBR_RS04555 or HGBR_RS05370 or HGBR_RS06010 or HGBR_RS14825 or HGBR_RS04130 or HGBR_RS09255 | -
6-methyl-3-hydroxy-octanoyl-ACP hydro-lyase | 6-methyl-3-hydroxy-octanoyl-ACP → 6-methyl-trans-oct-2-enoyl-ACP + Water | cytosol | 4.2.1.59 | - | -
6-methyl-trans-oct-2-enoyl-ACPNAD+ oxidoreductase (A-specific) | 6-methyl-trans-oct-2-enoyl-ACP + proton + Nicotinamide adenine dinucleotide - reduced → 6-methyl-octanoyl-ACP + Nicotinamide adenine dinucleotide | cytosol | 1.3.1.9 | HGBR_RS00845 | -
6-methyl-octanoyl-ACPmalonyl-[acyl-carrier-protein] C-acyltransferase (decarboxylating) | 6-methyl-octanoyl-ACP + proton + Malonyl-[acyl-carrier protein] → 8-methyl-3-oxo-decanoyl-ACP + acyl carrier protein + Carbon dioxide | cytosol | 2.3.1.41 | HGBR_RS00120 and (HGBR_RS00110 or HGBR_RS12475) | -
8-methyl-3-oxo-decanoyl-ACPNADP+ oxidoreductase | 8-methyl-3-oxo-decanoyl-ACP + proton + Nicotinamide adenine dinucleotide phosphate - reduced ⇌ 8-methyl-3-hydroxy-decanoyl-ACP + Nicotinamide adenine dinucleotide phosphate | cytosol | 1.1.1.100 | HGBR_RS06010 or HGBR_RS05370 or HGBR_RS04555 or HGBR_RS09255 or HGBR_RS04130 or HGBR_RS14825 or HGBR_RS13835 or HGBR_RS00850 or HGBR_RS09270 or HGBR_RS13170 or HGBR_RS04965 or HGBR_RS14480 or HGBR_RS00745 or HGBR_RS05600 | -
8-methyl-3-hydroxy-decanoyl-ACP hydro-lyase | 8-methyl-3-hydroxy-decanoyl-ACP → 8-methyl-trans-dec-2-enoyl-ACP + Water | cytosol | 4.2.1.59 | - | -
8-methyl-trans-dec-2-enoyl-ACPNAD+ oxidoreductase (A-specific) | 8-methyl-trans-dec-2-enoyl-ACP + proton + Nicotinamide adenine dinucleotide - reduced → 8-methyl-decanoyl-ACP + Nicotinamide adenine dinucleotide | cytosol | 1.3.1.9 | HGBR_RS00845 | -
8-methyl-decanoyl-ACPmalonyl-[acyl-carrier-protein] C-acyltransferase (decarboxylating) | 8-methyl-decanoyl-ACP + proton + Malonyl-[acyl-carrier protein] → 10-methyl-3-oxo-dodecanoyl-ACP + acyl carrier protein + Carbon dioxide | cytosol | 2.3.1.41 | (HGBR_RS00110 or HGBR_RS12475) and HGBR_RS00120 | -
10-methyl-3-oxo-dodecanoyl-ACPNADP+ oxidoreductase | 10-methyl-3-oxo-dodecanoyl-ACP + proton + Nicotinamide adenine dinucleotide phosphate - reduced ⇌ 10-methyl-3-hydroxy-dodecanoyl-ACP + Nicotinamide adenine dinucleotide phosphate | cytosol | 1.1.1.100 | HGBR_RS04555 or HGBR_RS05370 or HGBR_RS06010 or HGBR_RS14825 or HGBR_RS04130 or HGBR_RS09255 or HGBR_RS13835 or HGBR_RS00850 or HGBR_RS05600 or HGBR_RS13170 or HGBR_RS09270 or HGBR_RS04965 or HGBR_RS14480 or HGBR_RS00745 | -
10-methyl-3-hydroxy-dodecanoyl-ACP hydro-lyase | 10-methyl-3-hydroxy-dodecanoyl-ACP → 10-methyl-trans-dodec-2-enoyl-ACP + Water | cytosol | 4.2.1.59 | - | -
10-methyl-trans-dodec-2-enoyl-ACPNAD+ oxidoreductase (A-specific) | 10-methyl-trans-dodec-2-enoyl-ACP + proton + Nicotinamide adenine dinucleotide - reduced → 10-methyl-dodecanoyl-ACP + Nicotinamide adenine dinucleotide | cytosol | 1.3.1.9 | HGBR_RS00845 | -
10-methyl-dodecanoyl-ACPmalonyl-[acyl-carrier-protein] C-acyltransferase (decarboxylating) | 10-methyl-dodecanoyl-ACP + proton + Malonyl-[acyl-carrier protein] → 12-methyl-3-oxo-tetra-decanoyl-ACP + acyl carrier protein + Carbon dioxide | cytosol | 2.3.1.41 | HGBR_RS00120 and (HGBR_RS00110 or HGBR_RS12475) | -
12-methyl-3-oxo-tetra-decanoyl-ACPNADP+ oxidoreductase | 12-methyl-3-oxo-tetra-decanoyl-ACP + proton + Nicotinamide adenine dinucleotide phosphate - reduced ⇌ 12-methyl-3-hydroxy-tetra-decanoyl-ACP + Nicotinamide adenine dinucleotide phosphate | cytosol | 1.1.1.100 | HGBR_RS04555 or HGBR_RS05370 or HGBR_RS06010 or HGBR_RS04130 or HGBR_RS14825 or HGBR_RS09255 or HGBR_RS00850 or HGBR_RS13835 or HGBR_RS05600 or HGBR_RS14480 or HGBR_RS00745 or HGBR_RS04965 or HGBR_RS13170 or HGBR_RS09270 | -
12-methyl-3-hydroxy-tetra-decanoyl-ACP hydro-lyase | 12-methyl-3-hydroxy-tetra-decanoyl-ACP → 12-methyl-trans-tetra-dec-2-enoyl-ACP + Water | cytosol | 4.2.1.59 | - | -
12-methyl-trans-tetra-dec-2-enoyl-ACPNAD+ oxidoreductase (A-specific) | 12-methyl-trans-tetra-dec-2-enoyl-ACP + proton + Nicotinamide adenine dinucleotide - reduced → 12-methyl-tetra-decanoyl-ACP + Nicotinamide adenine dinucleotide | cytosol | 1.3.1.9 | HGBR_RS00845 | -
12-methyl-tetra-decanoyl-ACPmalonyl-[acyl-carrier-protein] C-acyltransferase (decarboxylating) | 12-methyl-tetra-decanoyl-ACP + proton + Malonyl-[acyl-carrier protein] → 14-methyl-3-oxo-hexa-decanoyl-ACP + acyl carrier protein + Carbon dioxide | cytosol | 2.3.1.41 | (HGBR_RS00110 or HGBR_RS12475) and HGBR_RS00120 | -
14-methyl-3-oxo-hexa-decanoyl-ACPNADP+ oxidoreductase | 14-methyl-3-oxo-hexa-decanoyl-ACP + proton + Nicotinamide adenine dinucleotide phosphate - reduced ⇌ 14-methyl-3-hydroxy-hexa-decanoyl-ACP + Nicotinamide adenine dinucleotide phosphate | cytosol | 1.1.1.100 | HGBR_RS05600 or HGBR_RS13170 or HGBR_RS09270 or HGBR_RS04965 or HGBR_RS00745 or HGBR_RS14480 or HGBR_RS13835 or HGBR_RS00850 or HGBR_RS04130 or HGBR_RS14825 or HGBR_RS09255 or HGBR_RS04555 or HGBR_RS06010 or HGBR_RS05370 | -
14-methyl-3-hydroxy-hexa-decanoyl-ACP hydro-lyase | 14-methyl-3-hydroxy-hexa-decanoyl-ACP → 14-methyl-trans-hexa-dec-2-enoyl-ACP + Water | cytosol | 4.2.1.59 | - | -
14-methyl-trans-hexa-dec-2-enoyl-ACPNAD+ oxidoreductase (A-specific) | 14-methyl-trans-hexa-dec-2-enoyl-ACP + proton + Nicotinamide adenine dinucleotide - reduced → 14-methyl-hexa-decanoyl-ACP + Nicotinamide adenine dinucleotide | cytosol | 1.3.1.9 | HGBR_RS00845 | -
enoyl-[acyl-carrier-protein] reductase (NADH) (n-C10:0) | proton + Nicotinamide adenine dinucleotide - reduced + trans-Dec-2-enoyl-[acyl-carrier protein] → Decanoyl-ACP (n-C10:0ACP) + Nicotinamide adenine dinucleotide | cytosol | 1.3.1.9 | HGBR_RS00845 | -
3-oxoacyl-[acyl-carrier-protein] synthase (n-C12:0) | Decanoyl-ACP (n-C10:0ACP) + proton + Malonyl-[acyl-carrier protein] → 3-Oxododecanoyl-[acyl-carrier protein] + acyl carrier protein + Carbon dioxide | cytosol | 2.3.1.41 | (HGBR_RS12475 or HGBR_RS00110) and HGBR_RS00120 | -
3-oxoacyl-[acyl-carrier-protein] reductase (n-C12:0) | 3-Oxododecanoyl-[acyl-carrier protein] + proton + Nicotinamide adenine dinucleotide phosphate - reduced ⇌ (R)-3-Hydroxydodecanoyl-[acyl-carrier protein] + Nicotinamide adenine dinucleotide phosphate | cytosol | 1.1.1.100 | HGBR_RS09255 or HGBR_RS04130 or HGBR_RS14825 or HGBR_RS05370 or HGBR_RS06010 or HGBR_RS04555 or HGBR_RS13170 or HGBR_RS04965 or HGBR_RS09270 or HGBR_RS14480 or HGBR_RS00745 or HGBR_RS05600 or HGBR_RS13835 or HGBR_RS00850 | -
10-methyl-trans-undec-2-enoyl-ACPNAD+ oxidoreductase (A-specific) | 10-methyl-trans-undec-2-enoyl-ACP + proton + Nicotinamide adenine dinucleotide - reduced → 10-methyl-undecanoyl-ACP + Nicotinamide adenine dinucleotide | cytosol | 1.3.1.9 | HGBR_RS00845 | -
10-methyl-undecanoyl-ACPmalonyl-[acyl-carrier-protein] C-acyltransferase (decarboxylating) | 10-methyl-undecanoyl-ACP + proton + Malonyl-[acyl-carrier protein] → 12-methyl-3-oxo-tridecanoyl-ACP + acyl carrier protein + Carbon dioxide | cytosol | 2.3.1.41 | HGBR_RS00120 and (HGBR_RS12475 or HGBR_RS00110) | -
12-methyl-3-oxo-tridecanoyl-ACPNADP+ oxidoreductase | 12-methyl-3-oxo-tridecanoyl-ACP + proton + Nicotinamide adenine dinucleotide phosphate - reduced ⇌ 12-methyl-3-hydroxy-tridecanoyl-ACP + Nicotinamide adenine dinucleotide phosphate | cytosol | 1.1.1.100 | HGBR_RS00850 or HGBR_RS13835 or HGBR_RS00745 or HGBR_RS14480 or HGBR_RS04965 or HGBR_RS13170 or HGBR_RS09270 or HGBR_RS05600 or HGBR_RS05370 or HGBR_RS06010 or HGBR_RS04555 or HGBR_RS09255 or HGBR_RS14825 or HGBR_RS04130 | -
enoyl-[acyl-carrier-protein] reductase (NADH) (n-C12:0) | proton + Nicotinamide adenine dinucleotide - reduced + trans-Dodec-2-enoyl-[acyl-carrier protein] → Dodecanoyl-ACP (n-C12:0ACP) + Nicotinamide adenine dinucleotide | cytosol | 1.3.1.9 | HGBR_RS00845 | -
3-oxoacyl-[acyl-carrier-protein] synthase (n-C14:0) | Dodecanoyl-ACP (n-C12:0ACP) + proton + Malonyl-[acyl-carrier protein] → 3-Oxotetradecanoyl-[acyl-carrier protein] + acyl carrier protein + Carbon dioxide | cytosol | 2.3.1.41 | (HGBR_RS12475 or HGBR_RS00110) and HGBR_RS00120 | -
3-oxoacyl-[acyl-carrier-protein] reductase (n-C14:0) | 3-Oxotetradecanoyl-[acyl-carrier protein] + proton + Nicotinamide adenine dinucleotide phosphate - reduced ⇌ (R)-3-Hydroxytetradecanoyl-[acyl-carrier protein] + Nicotinamide adenine dinucleotide phosphate | cytosol | 1.1.1.100 | HGBR_RS00850 or HGBR_RS13835 or HGBR_RS05600 or HGBR_RS00745 or HGBR_RS14480 or HGBR_RS09270 or HGBR_RS13170 or HGBR_RS04965 or HGBR_RS04555 or HGBR_RS05370 or HGBR_RS06010 or HGBR_RS04130 or HGBR_RS14825 or HGBR_RS09255 | -
12-methyl-trans-tridec-2-enoyl-ACPNAD+ oxidoreductase (A-specific) | 12-methyl-trans-tridec-2-enoyl-ACP + proton + Nicotinamide adenine dinucleotide - reduced → 12-methyl-tridecanoyl-ACP + Nicotinamide adenine dinucleotide | cytosol | 1.3.1.9 | HGBR_RS00845 | -
12-methyl-tridecanoyl-ACPmalonyl-[acyl-carrier-protein] C-acyltransferase (decarboxylating) | 12-methyl-tridecanoyl-ACP + proton + Malonyl-[acyl-carrier protein] → 14-methyl-3-oxo-pentadecanoyl-ACP + acyl carrier protein + Carbon dioxide | cytosol | 2.3.1.41 | HGBR_RS00120 and (HGBR_RS00110 or HGBR_RS12475) | -
14-methyl-3-oxo-pentadecanoyl-ACPNADP+ oxidoreductase | 14-methyl-3-oxo-pentadecanoyl-ACP + proton + Nicotinamide adenine dinucleotide phosphate - reduced ⇌ 14-methyl-3-hydroxy-pentadecanoyl-ACP + Nicotinamide adenine dinucleotide phosphate | cytosol | 1.1.1.100 | HGBR_RS09255 or HGBR_RS14825 or HGBR_RS04130 or HGBR_RS05370 or HGBR_RS06010 or HGBR_RS04555 or HGBR_RS09270 or HGBR_RS13170 or HGBR_RS04965 or HGBR_RS14480 or HGBR_RS00745 or HGBR_RS05600 or HGBR_RS13835 or HGBR_RS00850 | -
enoyl-[acyl-carrier-protein] reductase (NADH) (n-C14:0) | proton + Nicotinamide adenine dinucleotide - reduced + trans-Tetradec-2-enoyl-[acyl-carrier protein] → Myristoyl-ACP (n-C14:0ACP) + Nicotinamide adenine dinucleotide | cytosol | 1.3.1.9 | HGBR_RS00845 | -
3-oxoacyl-[acyl-carrier-protein] synthase (n-C16:0) | proton + Malonyl-[acyl-carrier protein] + Myristoyl-ACP (n-C14:0ACP) → 3-Oxohexadecanoyl-[acyl-carrier protein] + acyl carrier protein + Carbon dioxide | cytosol | 2.3.1.41 | HGBR_RS00120 and (HGBR_RS00110 or HGBR_RS12475) | -
3-oxoacyl-[acyl-carrier-protein] reductase (n-C16:0) | 3-Oxohexadecanoyl-[acyl-carrier protein] + proton + Nicotinamide adenine dinucleotide phosphate - reduced ⇌ R-3-hydroxypalmitoyl-[acyl-carrier protein] + Nicotinamide adenine dinucleotide phosphate | cytosol | 1.1.1.100 | HGBR_RS00850 or HGBR_RS13835 or HGBR_RS14480 or HGBR_RS00745 or HGBR_RS13170 or HGBR_RS09270 or HGBR_RS04965 or HGBR_RS05600 or HGBR_RS05370 or HGBR_RS06010 or HGBR_RS04555 or HGBR_RS09255 or HGBR_RS04130 or HGBR_RS14825 | -
14-methyl-trans-pentadec-2-enoyl-ACPNAD+ oxidoreductase (A-specific) | 14-methyl-trans-pentadec-2-enoyl-ACP + proton + Nicotinamide adenine dinucleotide - reduced → 14-methyl-pentadecanoyl-ACP + Nicotinamide adenine dinucleotide | cytosol | 1.3.1.9 | HGBR_RS00845 | -
enoyl-[acyl-carrier-protein] reductase (NADH) (n-C16:0) | proton + Nicotinamide adenine dinucleotide - reduced + trans-Hexadec-2-enoyl-[acyl-carrier protein] → Nicotinamide adenine dinucleotide + Palmitoyl-ACP (n-C16:0ACP) | cytosol | 1.3.1.9 | HGBR_RS00845 | -

Subsystem: Fatty acid synthesis